Glycolysis / Gluconeogenesis - Puntigrus tetrazona (Sumatra barb)
KEGG pathway ptet00010
Organism: Puntigrus tetrazona (Sumatra barb) (Eukaryotes > Animals > Fishes > Cypriniformes)
Genes are placed on KEGG's reference pathway by orthology. The organism may not use every step.
Class: Metabolism > Carbohydrate metabolism

## Glycolysis (Embden-Meyerhof pathway), glucose => pyruvate (module M00001, complete in this genome)
1. alpha-D-Glucose => alpha-D-Glucose 6-phosphate. ATP + alpha-D-Glucose <=> ADP + alpha-D-Glucose 6-phosphate (R01786, EC 2.7.1.1, 2.7.1.2). Catalysed by hexokinase: hk2 (122345156), hkdc1 (122356180), hk1 (122356181); glucokinase: gck (122350055). Alternatively: alpha-D-Glucose + ADP <=> alpha-D-Glucose 6-phosphate + AMP (R09085, EC 2.7.1.147). Catalysed by ADP-dependent glucokinase: adpgk (122331005), adpgk2 (122361528).
2. alpha-D-Glucose 6-phosphate <=> D-Fructose 6-phosphate (R13199, EC 5.3.1.9). Catalysed by glucose-6-phosphate isomerase: gpib (122323083), gpia (122330803).
3. D-Fructose 6-phosphate => D-Fructose 1,6-bisphosphate. ATP + D-Fructose 6-phosphate <=> ADP + D-Fructose 1,6-bisphosphate (R00756, EC 2.7.1.11). Catalysed by 6-phosphofructokinase 1: 122326497, pfkma (122329322), pfkpa (122329735), pfkla (122333104), pfkmb (122347133), 122354143, pfkpb (122362652).
4. D-Fructose 1,6-bisphosphate <=> Glycerone phosphate + D-Glyceraldehyde 3-phosphate (R01068, EC 4.1.2.13). Catalysed by fructose-bisphosphate aldolase, class I: aldocb (122326589), aldoab (122333417), aldoaa (122335812), 122357897, 122358024, aldoca (122358472).
5. Glycerone phosphate <=> D-Glyceraldehyde 3-phosphate. D-Glyceraldehyde 3-phosphate <=> Glycerone phosphate (R01015, EC 5.3.1.1). Catalysed by triosephosphate isomerase (TIM): tpi1a (122323929), tpi1b (122360446).
6. D-Glyceraldehyde 3-phosphate <=> 3-Phospho-D-glyceroyl phosphate. D-Glyceraldehyde 3-phosphate + Orthophosphate + NAD+ <=> 3-Phospho-D-glyceroyl phosphate + NADH + H+ (R01061, EC 1.2.1.12). Catalysed by glyceraldehyde 3-phosphate dehydrogenase (phosphorylating): gapdh (122360908); glyceraldehyde-3-phosphate dehydrogenase (phosphorylating), spermatogenic: gapdhs (122360616).
7. 3-Phospho-D-glyceroyl phosphate <=> 3-Phospho-D-glycerate. ATP + 3-Phospho-D-glycerate <=> ADP + 3-Phospho-D-glyceroyl phosphate (R01512, EC 2.7.2.3). Catalysed by phosphoglycerate kinase: pgk1 (122326752).
8. 3-Phospho-D-glycerate <=> 2-Phospho-D-glycerate. 2-Phospho-D-glycerate <=> 3-Phospho-D-glycerate (R01518, EC 5.4.2.11). Catalysed by 2,3-bisphosphoglycerate-dependent phosphoglycerate mutase: pgam2 (122326887), pgam1b (122351057), pgam1a (122356538); bisphosphoglycerate/phosphoglycerate mutase: bpgm (122331198).
9. 2-Phospho-D-glycerate <=> Phosphoenolpyruvate. 2-Phospho-D-glycerate <=> Phosphoenolpyruvate + H2O (R00658, EC 4.2.1.11). Catalysed by enolase 1/2/3: eno2 (122323919), eno1a (122328940), eno3 (122334603), eno1b (122347192); enolase 4: eno4 (122361450).
10. Phosphoenolpyruvate => Pyruvate. ATP + Pyruvate <=> ADP + Phosphoenolpyruvate (R00200, EC 2.7.1.40). Catalysed by pyruvate kinase: pkmb (122331223), 122331275, pkma (122342703), pklr (122358249).

## Gluconeogenesis, oxaloacetate => fructose-6P (module M00003, complete in this genome)
1. Oxaloacetate => Phosphoenolpyruvate. GTP + Oxaloacetate <=> GDP + Phosphoenolpyruvate + CO2 (R00431, EC 4.1.1.32). Catalysed by phosphoenolpyruvate carboxykinase (GTP): pck2 (122329830), pck1 (122334339). Alternatively: ITP + Oxaloacetate <=> IDP + Phosphoenolpyruvate + CO2 (R00726, EC 4.1.1.32). Catalysed by phosphoenolpyruvate carboxykinase (GTP): pck2, pck1.
2. Phosphoenolpyruvate <=> 2-Phospho-D-glycerate. Reaction R00658 (eno2, eno1a, eno3, eno1b, eno4), as in step 9 of module M00001.
3. 2-Phospho-D-glycerate <=> 3-Phospho-D-glycerate. Reaction R01518 (pgam2, pgam1b, pgam1a, bpgm), as in step 8 of module M00001.
4. 3-Phospho-D-glycerate <=> 3-Phospho-D-glyceroyl phosphate. Reaction R01512 (pgk1), as in step 7 of module M00001.
5. 3-Phospho-D-glyceroyl phosphate <=> D-Glyceraldehyde 3-phosphate. Reaction R01061 (gapdh, gapdhs), as in step 6 of module M00001.
6. D-Glyceraldehyde 3-phosphate <=> Glycerone phosphate. Reaction R01015 (tpi1a, tpi1b), as in step 5 of module M00001.
7. Glycerone phosphate + D-Glyceraldehyde 3-phosphate <=> D-Fructose 1,6-bisphosphate. Reaction R01068 (aldocb, aldoab, aldoaa, 122357897, 122358024, aldoca), as in step 4 of module M00001.
8. D-Fructose 1,6-bisphosphate => D-Fructose 6-phosphate. D-Fructose 1,6-bisphosphate + H2O <=> D-Fructose 6-phosphate + Orthophosphate (R00762, EC 3.1.3.11). Catalysed by fructose-1,6-bisphosphatase I: fbp1b (122345498), fbp2 (122349147), fbp1a (122349148).

## Pyruvate oxidation, pyruvate => acetyl-CoA (module M00307, complete in this genome)
1. Pyruvate + Thiamin diphosphate => 2-(alpha-Hydroxyethyl)thiamine diphosphate. Pyruvate + Thiamin diphosphate <=> 2-(alpha-Hydroxyethyl)thiamine diphosphate + CO2 (R00014, EC 1.2.4.1). Catalysed by pyruvate dehydrogenase E1 component subunit alpha: pdha1b (122329562), pdha1a (122344744); pyruvate dehydrogenase E1 component subunit beta: pdhb (122327405).
2. 2-(alpha-Hydroxyethyl)thiamine diphosphate + Enzyme N6-(lipoyl)lysine <=> [Dihydrolipoyllysine-residue acetyltransferase] S-acetyldihydrolipoyllysine + Thiamin diphosphate (R03270, EC 1.2.4.1). Catalysed by pyruvate dehydrogenase E1 component subunit alpha: pdha1b, pdha1a; pyruvate dehydrogenase E1 component subunit beta: pdhb.
3. [Dihydrolipoyllysine-residue acetyltransferase] S-acetyldihydrolipoyllysine <=> Acetyl-CoA + Enzyme N6-(dihydrolipoyl)lysine. Acetyl-CoA + Enzyme N6-(dihydrolipoyl)lysine <=> CoA + [Dihydrolipoyllysine-residue acetyltransferase] S-acetyldihydrolipoyllysine (R02569, EC 2.3.1.12). Catalysed by pyruvate dehydrogenase E2 component (dihydrolipoyllysine-residue acetyltransferase): 122326102.
* Alternative to steps 1-3: Pyruvate => Acetyl-CoA. Pyruvate + CoA + NAD+ <=> Acetyl-CoA + CO2 + NADH + H+ (R00209, EC 1.2.1.104). Catalysed by pyruvate dehydrogenase E1 component subunit alpha: pdha1b, pdha1a; pyruvate dehydrogenase E1 component subunit beta: pdhb; dihydrolipoyl dehydrogenase: dldh (122331108); pyruvate dehydrogenase E2 component (dihydrolipoyllysine-residue acetyltransferase): 122326102.
4. Enzyme N6-(dihydrolipoyl)lysine <=> Enzyme N6-(lipoyl)lysine. Enzyme N6-(dihydrolipoyl)lysine + NAD+ <=> Enzyme N6-(lipoyl)lysine + NADH + H+ (R07618, EC 1.8.1.4). Catalysed by dihydrolipoyl dehydrogenase: dldh.

## Further reactions
* alpha-D-Glucose <=> beta-D-Glucose (R01602, EC 5.1.3.3). Catalysed by aldose 1-epimerase: galm (122356668).
* beta-D-Glucose => beta-D-Glucose 6-phosphate. ATP + beta-D-Glucose <=> ADP + beta-D-Glucose 6-phosphate (R01600, EC 2.7.1.1, 2.7.1.2). Catalysed by hexokinase: hk2, hkdc1, hk1; glucokinase: gck.
* beta-D-Glucose <=> beta-D-Glucose 6-phosphate. beta-D-Glucose + ADP <=> beta-D-Glucose 6-phosphate + AMP (R09086, EC 2.7.1.147). Catalysed by ADP-dependent glucokinase: adpgk, adpgk2.
* alpha-D-Glucose 6-phosphate => alpha-D-Glucose. alpha-D-Glucose 6-phosphate + H2O <=> alpha-D-Glucose + Orthophosphate (R01788, EC 3.1.3.9). Catalysed by glucose-6-phosphatase: g6pc3 (122333390), g6pc1b (122341418), g6pc1a.2 (122355590), g6pc1a.1 (122355593).
* alpha-D-Glucose 6-phosphate <=> beta-D-Glucose 6-phosphate (R02739, EC 5.3.1.9). Catalysed by glucose-6-phosphate isomerase: gpib, gpia.
* alpha-D-Glucose 6-phosphate <=> beta-D-Fructose 6-phosphate (R02740, EC 5.3.1.9). Catalysed by glucose-6-phosphate isomerase: gpib, gpia.
* 3-Phospho-D-glyceroyl phosphate <=> 2,3-Bisphospho-D-glycerate (R01662, EC 5.4.2.4). Catalysed by bisphosphoglycerate/phosphoglycerate mutase: bpgm.
* 2,3-Bisphospho-D-glycerate <=> 3-Phospho-D-glycerate. 2,3-Bisphospho-D-glycerate + Protein histidine <=> 3-Phospho-D-glycerate + Protein N(tau)-phospho-L-histidine (R01516, EC 5.4.2.11). Catalysed by bisphosphoglycerate/phosphoglycerate mutase: bpgm.
* 2,3-Bisphospho-D-glycerate => 2-Phospho-D-glycerate. 2,3-Bisphospho-D-glycerate + H2O <=> 2-Phospho-D-glycerate + Orthophosphate (R09532, EC 3.1.3.80). Catalysed by multiple inositol-polyphosphate phosphatase / 2,3-bisphosphoglycerate 3-phosphatase: minpp1b (122355316), minpp1a (122361435).
* Acetate => Acetyl-CoA. ATP + Acetate + CoA <=> AMP + Diphosphate + Acetyl-CoA (R00235, EC 6.2.1.1). Catalysed by acetyl-CoA synthetase: acss2 (122328995), acss2l (122335645), acss1 (122361908).
* Acetaldehyde <=> Acetate. Acetaldehyde + NAD+ + H2O <=> Acetate + NADH + H+ (R00710, EC 1.2.1.3). Catalysed by aldehyde dehydrogenase (NAD+): aldh3a2b (122326464), aldh16a1 (122333938), 122345447, aldh3a2a (122359080), aldh3a1 (122359081); aldehyde dehydrogenase family 9 member A1: 122350862, aldh9a1b (122360208); aldehyde dehydrogenase family 7 member A1: aldh7a1 (122353064).
* Acetaldehyde <=> Acetate. Acetaldehyde + NADP+ + H2O <=> Acetate + NADPH + H+ (R00711, EC 1.2.1.5). Catalysed by aldehyde dehydrogenase (NAD(P)+): aldh3b1 (122341251).
* (S)-Lactate <=> Pyruvate. (S)-Lactate + NAD+ <=> Pyruvate + NADH + H+ (R00703, EC 1.1.1.27). Catalysed by L-lactate dehydrogenase: ldha (122330329), 122330336, ldhbb (122330676), ldhba (122343289).
* Ethanol <=> Acetaldehyde. Ethanol + NADP+ <=> Acetaldehyde + NADPH + H+ (R00746, EC 1.1.1.2). Catalysed by alcohol dehydrogenase (NADP+): akr1a1a (122345301), akr1a1b (122347475).
* Ethanol <=> Acetaldehyde. Ethanol + NAD+ <=> Acetaldehyde + NADH + H+ (R00754, EC 1.1.1.1). Catalysed by S-(hydroxymethyl)glutathione dehydrogenase / alcohol dehydrogenase: 122332169, 122332191, 122332204, adh5 (122357574), 122357708, 122357709.
* D-Glucose 1-phosphate <=> alpha-D-Glucose 6-phosphate (R00959, EC 5.4.2.2). Catalysed by phosphoglucomutase: pgm1 (122347090), 122358138; phosphoglucomutase / phosphopentomutase: pgm2 (122351468).

## Modules complete in this genome
* Glycolysis, core module involving three-carbon compounds (M00002)
* Gluconeogenesis, oxaloacetate => fructose-6P (M00003)
* Glycolysis (Embden-Meyerhof pathway), glucose => pyruvate (M00001)
* Pyruvate oxidation, pyruvate => acetyl-CoA (M00307)
